rRNA processing in the nucleus and cytosol

Organism: Sus scrofa
Source: Reactome R-SSC-8868773; GO: rRNA processing (GO:0006364)

Inferred computationally, by protein orthology, from the curated human pathway; names of forms and residue numbers follow that pathway's proteins.

References, PMID: 25346433, 21956940, 24490730

Parent pathway: rRNA processing
Contains the pathways:
- Major pathway of rRNA processing in the nucleolus and cytosol

Participating genes (sub-pathways included) (126): A0A286ZN03, A0A286ZYG1, A0A287AJR4, A0A287ATQ7, A0A287AZ41, A0A5G2QBT0, A0A8W4FB12, A0A8W4FKH5, BMS1, BOP1, C1D, DCAF13, DDX21, DDX47, DDX49, DDX52, DHX37, DIS3, EBNA1BP2, EMG1, ERI1, EXOSC1, EXOSC10, EXOSC2, EXOSC3, EXOSC4, EXOSC5, EXOSC6, EXOSC7, EXOSC8, EXOSC9, FBL, FCF1, GNL3, HEATR1, I3L8K3, IMP3, IMP4, ISG20L2, KRR1, LAS1L, MPHOSPH10, MPHOSPH6, MTREX, NOC4L, NOL11, NOL6, NOL9, NOP14, NOP56, NOP58, NUCLEOLIN, PDCD11, PELP1, PES1, PWP2, RPL10, RPL10A, RPL10L, RPL12, RPL13, RPL13A, RPL14, RPL15, RPL18, RPL18A, RPL19, RPL21, RPL22, RPL22L1, RPL23, RPL23A, RPL24, RPL26, RPL26L1, RPL27, RPL27A, RPL28, RPL29, RPL3, RPL30, RPL31, RPL32, RPL34, RPL35, RPL36, RPL36A, RPL36AL, RPL38, RPL39, RPL3L, RPL4, RPL5, RPL7, RPL8, RPL9, RPLP1, RPLP2, RPS14, RPS2, RPS7, RPS9, RRP36, RRP7A, RRP9, SENP3, TBL3, TEX10, UBA52, UTP11, UTP14A, UTP15, UTP18, UTP20, UTP25, UTP3, UTP4, UTP6, WDR12, WDR18, WDR3, WDR36, WDR43, WDR46, WDR75, XRN2